EMBL GEMs Leucobacter salsicius M1 8: Sulfur metabolism
Organism: Leucobacter salsicius M1 8
4 reactions and 3 genes.
The model file names no subsystems; reactions are grouped by the subsystem or pathway that their identifiers have in BiGG, VMH, KEGG or MetaCyc, so a group may be only a fragment of its pathway.

1. FMNH2 dependent monooxygenase (FDMOtau)
   Reduced FMN + O2 + Taurine → Aminoacetaldehyde + FMN + H+ + H2O + Sulfite  (cytosol)

2. Aminoacetaldehyde oxidation (ALDD31)
   Aminoacetaldehyde + H2O + NAD+ → Glycine + 2 H+ + NADH  (cytosol)
   Genes: WP_017791715.1

3. MSHAMID
   H2O + Bimane conjugated mycothiol (mtb) → 1D-myo-inositol 2-deoxy-D-glucopyranoside + Acetyl-cystine-bimane  (cytosol)
   Genes: WP_017792216.1

4. Mycothiol synthase (MSHS)
   Acetyl-CoA + Cys-1D-myo-inositol 2-deoxy-D-glucopyranoside → CoA + Mycothiol (reduced)  (cytosol)
   Genes: WP_017793273.1